Organism: Salinadaptatus halalkaliphilus. Proteins placed by automatic annotation (unreviewed entries).

Sub-pathway: (S)-dihydroorotate from bicarbonate
Step 1 of 3: carbamoyl-phosphate synthase (glutamine-hydrolyzing) (EC 6.3.5.5); glutaminase (EC 3.5.1.2). Genes: carA (D8Y22_02340, A0A4S3TRW6)
  hydrogencarbonate + L-glutamine + 2 ATP + H2O = carbamoyl phosphate + L-glutamate + 2 ADP + phosphate + 2 H(+) [RHEA:18633]
  L-glutamine + H2O = L-glutamate + NH4(+) [RHEA:15889]
Step 1 of 3: carbamoyl-phosphate synthase (glutamine-hydrolyzing) (EC 6.3.5.5); carbamoyl-phosphate synthase (ammonia) (EC 6.3.4.16). Genes: carB (D8Y22_03770, A0A4S3TP18)
  hydrogencarbonate + L-glutamine + 2 ATP + H2O = carbamoyl phosphate + L-glutamate + 2 ADP + phosphate + 2 H(+) [RHEA:18633]
  hydrogencarbonate + NH4(+) + 2 ATP = carbamoyl phosphate + 2 ADP + phosphate + 2 H(+) [RHEA:18029]
Step 2 of 3: aspartate carbamoyltransferase (EC 2.1.3.2). Genes: pyrB (D8Y22_16745, A0A4S3THS0)
  carbamoyl phosphate + L-aspartate = N-carbamoyl-L-aspartate + phosphate + H(+) [RHEA:20013]
Step 3 of 3: dihydroorotase (EC 3.5.2.3). Genes: pyrC (D8Y22_04045, A0A4S3TP69)
  (S)-dihydroorotate + H2O = N-carbamoyl-L-aspartate + H(+) [RHEA:24296]

Sub-pathway: orotate from (S)-dihydroorotate (quinone route)
Step 1 of 1: dihydroorotate dehydrogenase (quinone) (EC 1.3.5.2). Genes: pyrD (D8Y22_04030, A0A4S3TP44)
  (S)-dihydroorotate + a quinone = orotate + a quinol [RHEA:30187]

Sub-pathway: UMP from orotate
Step 1 of 2: orotate phosphoribosyltransferase (EC 2.4.2.10). Genes: pyrE (D8Y22_06895, A0A4V3VLG3)
  orotidine 5'-phosphate + diphosphate = orotate + 5-phospho-alpha-D-ribose 1-diphosphate [RHEA:10380]
Step 2 of 2: orotidine-5'-phosphate decarboxylase (EC 4.1.1.23). Genes: pyrF (D8Y22_14270, A0A4S3TLU9)
  orotidine 5'-phosphate + H(+) = UMP + CO2 [RHEA:11596]

Pathway: UMP biosynthesis via de novo pathway (pyrimidine metabolism) in Salinadaptatus halalkaliphilus.
